Organism: Mus musculus

Inferred computationally, by protein orthology, from the curated human pathway; names of forms and residue numbers follow that pathway's proteins.

Steps, following the curated links (steps without a link are placed after those that make their inputs):

1. FVIII is secreted
Inputs: F8 [endoplasmic reticulum lumen]
Outputs: factor VIII [extracellular region]
Where:
  factor VIII = complex of F8(20-1332), F8(1668-2351)
PMID: 9834200, 9305856, 24118899, 9607108, 9525969, 15886209, 6438526, 26473492, 17621, 16326897, 20817851, 7727775, 7730335, 20351306, 16569771, 1427887, 6438527, 9684335, 3129422, 6438528, 26065652, 8338874, 8051097, 31399527, 24705491, 12871539, 19336741, 9657426, 10684647, 28270892, 3932885, 23709226
Leads to: step 2
Leads on, in another pathway, to: FVIII is cleaved to generate FVIIIa (TF:FVIIa:FXa catalyst)

2. factor VIII + von Willebrand factor multimer -> factor VIII:von Willibrand factor multimer
Inputs: VWF multimer + factor VIII
Outputs: factor VIII:von Willebrand factor multimer
Compartment: extracellular region
Where:
  VWF multimer = complex of 50 VWF(764-2813)
  factor VIII:von Willebrand factor multimer = complex of 50 VWF(764-2813), factor VIII
PMID: 9218428, 12010799, 31349985, 1939217, 2505252, 2494987, 7756647, 1917924, 3129993, 10607698, 2120219, 2895765, 9271507, 7682339, 7512568, 6438527, 26065653, 3524673, 3129422, 26065652, 1898735, 3134349, 21909383, 2110896, 3082357, 3113951
Leads to: step 12

3. FIX is secreted
Inputs: F9(29-461) [endoplasmic reticulum lumen]
Outputs: 12xCbxE-3D-F9(47-461) [extracellular region]
Where:
  12xCbxE-3D-F9(47-461): with L-gamma-carboxyglutamic acid at 86, L-gamma-carboxyglutamic acid at 82, L-gamma-carboxyglutamic acid at 79, L-gamma-carboxyglutamic acid at 76, L-gamma-carboxyglutamic acid at 73, L-gamma-carboxyglutamic acid at 72, L-gamma-carboxyglutamic acid at 67, L-gamma-carboxyglutamic acid at 66, L-gamma-carboxyglutamic acid at 63, L-gamma-carboxyglutamic acid at 61, L-gamma-carboxyglutamic acid at 54, L-gamma-carboxyglutamic acid at 53, (2S,3R)-3-hydroxyaspartic acid at 110
PMID: 33758337, 9201971, 1278421, 1400370, 3733688, 8473289, 3262057, 39285704, 37164314, 9007991, 2994716, 12617985, 3684602, 659613, 7547952, 38072379, 8148489, 8679578, 33780107, 1188846, 9748333, 24112220, 12070021, 836809, 15219198, 8855310, 20004170, 18449413, 7667813, 6329734, 31624106
Leads to: step 6
Leads on, in another pathway, to: TF:FVIIa converts FX to FXa; activation of factor IX (kallikrein catalyst)

4. factor XI + platelet glycoprotein (GP) Ib:IX:V complex -> factor XI:platelet glycoprotein (GP) Ib:IX:V complex
Inputs: factor XI [extracellular region] + GPIb-IX-V [plasma membrane]
Outputs: factor XI:GPIb-IX-V complex [plasma membrane]
Where:
  factor XI = complex of 2 factor XI monomer (F11)
  GPIb-IX-V = complex of GP5, 2 GPIb, 2 GP9
  GPIb = complex of 2 GP1BB, GP1BA
  factor XI:GPIb-IX-V complex = complex of GPIb-IX-V, factor XI
PMID: 21976677, 36940715, 19661487, 33471623, 18441012, 3017409, 29223926, 20110423, 12944405, 29619369, 39158072, 24118982, 12167623, 15317813, 15375170, 11307829, 28148841
Leads to: step 5
Leads on, in another pathway, to: factor XI:platelet glycoprotein (GP) Ib:IX:V complex -> factor XIa:platelet glycoprotein (GP) Ib:IX:V complex (XIIa catalyst)

5. factor XI:platelet glycoprotein (GP) Ib:IX:V complex -> factor XIa:platelet glycoprotein (GP) Ib:IX:V complex (thrombin catalyst)
Inputs: factor XI:GPIb-IX-V complex
Outputs: factor XIa:GPIb:GPIX:GPV complex
Compartment: plasma membrane
Enzyme or catalyst: activated thrombin (factor IIa) [extracellular region], serine-type endopeptidase activity (EC 3.4.21.-)
Inhibitors (-): SERPINE2:GAG:activated thrombin (factor IIa) | Factor IIa inhibitors:IIa [extracellular region] | Extracellular thrombin inactivating complexes [extracellular region]
Where:
  factor XIa:GPIb:GPIX:GPV complex = complex of GPIb-IX-V, factor XIa
  factor XIa = complex of 2 factor XIa light chain (F11), 2 factor XIa heavy chain (F11)
  activated thrombin (factor IIa) = complex of F2(315-363), F2(364-622), 6 Ca2+
  SERPINE2:GAG:activated thrombin (factor IIa) = complex of activated thrombin (factor IIa), SERPINE2:GAG
  SERPINE2:GAG = complex of GAG, 2 Serpine2
  GAG = glycosaminoglycan
  Factor IIa inhibitors:IIa = any of Factor IIa inhibitors (compounds):IIa, Factor IIa inhibitors (peptide):IIa
  Factor IIa inhibitors (compounds):IIa = complex of Factor IIa inhibitors (compounds), activated thrombin (factor IIa)
  Factor IIa inhibitors (compounds) = any of argatroban, dabigatran, melagatran, DUP-714
  argatroban = argatroban [Guide to Pharmacology:6385]
  dabigatran = dabigatran [Guide to Pharmacology:6380]
  melagatran = melagatran [Guide to Pharmacology:6382]
  DUP-714 = Dup-714 [Guide to Pharmacology:8760]
  Factor IIa inhibitors (peptide):IIa = complex of Factor IIa inhibitors (peptide), activated thrombin (factor IIa)
  Factor IIa inhibitors (peptide) = any of bivalirudin (6470), desirudin (6458), lepirudin (6469)
  Extracellular thrombin inactivating complexes = any of activated thrombin (factor IIa):SERPIND1, thrombin:cleaved SERPINC1, SERPINA5:Activated protein C
  activated thrombin (factor IIa):SERPIND1 = complex of Serpind1, activated thrombin (factor IIa)
  thrombin:cleaved SERPINC1 = complex of cleaved SERPINC1, activated thrombin (factor IIa)
  cleaved SERPINC1 = complex of SERPINC1(33-425) (Serpinc1), SERPINC1(426-464) (Serpinc1)
  SERPINA5:Activated protein C = complex of Activated protein C, Serpina5
  Activated protein C = complex of PROC(212-461), 8xCbxE-3D-PROC(43-197), Ca2+
  8xCbxE-3D-PROC(43-197): with L-gamma-carboxyglutamic acid at 71, L-gamma-carboxyglutamic acid at 68, L-gamma-carboxyglutamic acid at 67, L-gamma-carboxyglutamic acid at 62, L-gamma-carboxyglutamic acid at 61, L-gamma-carboxyglutamic acid at 58, L-gamma-carboxyglutamic acid at 56, L-gamma-carboxyglutamic acid at 49, (2S,3R)-3-hydroxyaspartic acid at 113
PMID: 21976677, 35352494, 36940715, 19661487, 21527525, 33471623, 18441012, 20110423, 29223926, 19351955, 9888880, 34923393, 24118982, 38242207, 8338946, 15317813, 15375170, 2019570, 12231555, 7579397, 28148841
Leads to: step 6
Leads on, in another pathway, to: factor XIa binds PAI-1; factor XIa binds C1 Inh; factor XIa binds PN2; activation of factor IX (kallikrein catalyst)

6. activation of factor IX (factor XIa catalyst)
Inputs: 12xCbxE-3D-F9(47-461)
Outputs: factor IXa + factor IX activation peptide (F9)
Compartment: extracellular region
Enzyme or catalyst: factor XIa:GPIb:GPIX:GPV complex [plasma membrane], serine-type endopeptidase activity (EC 3.4.21.-)
Positive regulators: Ca2+
Where:
  factor IXa = complex of 12xCbxE-3D-HC-C178-F9(47-191), HC-C335-F9(227-461)
  12xCbxE-3D-HC-C178-F9(47-191): with L-gamma-carboxyglutamic acid at 86, L-gamma-carboxyglutamic acid at 82, L-gamma-carboxyglutamic acid at 79, L-gamma-carboxyglutamic acid at 76, L-gamma-carboxyglutamic acid at 73, L-gamma-carboxyglutamic acid at 72, L-gamma-carboxyglutamic acid at 67, L-gamma-carboxyglutamic acid at 66, L-gamma-carboxyglutamic acid at 63, L-gamma-carboxyglutamic acid at 61, L-gamma-carboxyglutamic acid at 54, L-gamma-carboxyglutamic acid at 53, (2S,3R)-3-hydroxyaspartic acid at 110, L-cystine (cross-link) at 178
  HC-C335-F9(227-461): with L-cystine (cross-link) at 335
PMID: 681330, 11342438, 20004170, 18192270, 9100000, 24759143, 30725510, 22961984, 29223926, 659613, 23617568, 31519061
Follows, from another pathway: factor XI:platelet glycoprotein (GP) Ib:IX:V complex -> factor XIa:platelet glycoprotein (GP) Ib:IX:V complex (XIIa catalyst)
Leads to: step 7

7. factor VIIIa + factor IXa -> factor VIIIa:factor IXa
Inputs: factor IXa + factor VIIIa
Outputs: factor VIIIa:factor IXa
Compartment: plasma membrane
Positive regulators: Ca2+ [extracellular region]
Where:
  factor VIIIa = complex of F8(392-759), F8(1709-2351), F8(20-391)
  factor VIIIa:factor IXa = complex of factor IXa, factor VIIIa
PMID: 12782629, 33252728, 14684146, 12444082, 1512240, 16513527, 29866493, 20004170, 33687765, 35722946, 7592960, 8626656, 18400180, 10858287, 8567641, 8051150, 38996207, 15109268, 11278963
Follows, from another pathway: TF:FVIIa:FIXa ->TF:FVIIa + FIXa
Leads to: step 8

8. activation of factor X by VIIIa:IXa
Inputs: factor X + 20 Ca2+
Outputs: F10(183-234) + factor Xa
Compartment: extracellular region
Enzyme or catalyst: factor VIIIa:factor IXa [plasma membrane], serine-type endopeptidase activity (EC 3.4.21.-)
Inhibitors (-): FVIIIa:FIXa:PROS1 [plasma membrane]
Where:
  factor X = complex of F10(183-488), 11xCbxE-3D-F10(41-179)
  11xCbxE-3D-F10(41-179): with L-gamma-carboxyglutamic acid at 79, L-gamma-carboxyglutamic acid at 72, L-gamma-carboxyglutamic acid at 69, L-gamma-carboxyglutamic acid at 66, L-gamma-carboxyglutamic acid at 65, L-gamma-carboxyglutamic acid at 60, L-gamma-carboxyglutamic acid at 59, L-gamma-carboxyglutamic acid at 56, L-gamma-carboxyglutamic acid at 54, L-gamma-carboxyglutamic acid at 47, L-gamma-carboxyglutamic acid at 46, (2S,3R)-3-hydroxyaspartic acid at 103
  factor Xa = complex of 11xCbxE-3D-F10(41-179), F10(235-488), 20 Ca2+
  FVIIIa:FIXa:PROS1 = complex of 11xCbxE-PROS1, factor VIIIa:factor IXa
  11xCbxE-PROS1: with L-gamma-carboxyglutamic acid at 77, L-gamma-carboxyglutamic acid at 73, L-gamma-carboxyglutamic acid at 70, L-gamma-carboxyglutamic acid at 67, L-gamma-carboxyglutamic acid at 66, L-gamma-carboxyglutamic acid at 61, L-gamma-carboxyglutamic acid at 60, L-gamma-carboxyglutamic acid at 57, L-gamma-carboxyglutamic acid at 55, L-gamma-carboxyglutamic acid at 48, L-gamma-carboxyglutamic acid at 47
PMID: 15104540, 15913649, 30725510, 31077577, 33687765, 14629468, 2110473, 35255502, 38996207, 12220193
Leads to: step 9

9. factor Va + factor Xa -> Va:Xa complex (prothrombinase)
Inputs: factor Xa [extracellular region] + factor Va [extracellular region]
Outputs: FVa:FXa [plasma membrane]
Where:
  factor Va = complex of factor Va heavy chain (F5), factor Va light chain (F5), Ca2+
  FVa:FXa = complex of factor Xa, factor Va
PMID: 35440201, 1525472, 24014022, 33252728, 38766652, 21555742, 12384508, 12070020, 18502757, 12163491, 22652793, 18587009, 15670043, 23817575, 36349261, 31102425, 35427420, 18457426, 3052293, 19378973, 34894064, 33684942, 22707727, 14750502, 30919939, 14697207, 14982929, 28782177, 19765210, 14579355, 12379114, 12570161, 17553804, 2322551, 39142600
Follows, from another pathway: TF:FVIIa:FXa ->TF:FVIIa + FXa; FVa intermediate -> FVa
Leads to: step 10

10. FII -> FIIa + FII activation peptide (FVa:FXa catalyst)
Inputs: 10xCbxE-F2(44-622)
Outputs: 10xCbxE-F2(44-327) + activated thrombin (factor IIa)
Compartment: extracellular region
Enzyme or catalyst: FVa:FXa [plasma membrane], serine-type endopeptidase activity (EC 3.4.21.-)
Inhibitors (-): Va:Xa:Factor Xa inhibitors [plasma membrane]
Where:
  10xCbxE-F2(44-622): with L-gamma-carboxyglutamic acid at 75, L-gamma-carboxyglutamic acid at 72, L-gamma-carboxyglutamic acid at 69, L-gamma-carboxyglutamic acid at 68, L-gamma-carboxyglutamic acid at 63, L-gamma-carboxyglutamic acid at 62, L-gamma-carboxyglutamic acid at 59, L-gamma-carboxyglutamic acid at 57, L-gamma-carboxyglutamic acid at 50, L-gamma-carboxyglutamic acid at 49
  10xCbxE-F2(44-327): with L-gamma-carboxyglutamic acid at 75, L-gamma-carboxyglutamic acid at 72, L-gamma-carboxyglutamic acid at 69, L-gamma-carboxyglutamic acid at 68, L-gamma-carboxyglutamic acid at 63, L-gamma-carboxyglutamic acid at 62, L-gamma-carboxyglutamic acid at 59, L-gamma-carboxyglutamic acid at 57, L-gamma-carboxyglutamic acid at 50, L-gamma-carboxyglutamic acid at 49
  Va:Xa:Factor Xa inhibitors = complex of Factor Xa inhibitors, FVa:FXa
  Factor Xa inhibitors = any of apixaban, betrixaban, edoxaban, Xarelto, eribaxaban
  apixaban = apixaban [Guide to Pharmacology:6390]
  betrixaban = betrixaban [Guide to Pharmacology:9602]
  edoxaban = edoxaban [Guide to Pharmacology:7575]
  Xarelto = rivaroxaban [Guide to Pharmacology:6388]
  eribaxaban = eribaxaban [Guide to Pharmacology:7408]
PMID: 12524220, 36349261, 25855704, 35427420, 31102425, 23683607, 3052293, 19378973, 19170587, 26780737, 14982929, 16161994, 23809130, 21830957, 19297154, 21434944, 24554904, 24385535, 25352938, 38963494, 24455237
Leads to: step 11, step 5, step 12
Leads on, in another pathway, to: factor XIII -> factor XIII cleaved tetramer + 2 factor XIII A activation peptides; activated thrombin (factor IIa) + SERPINC1:HS -> thrombin:SERPINC1:HS; fibrinogen -> fibrin monomer + 2 fibrinopeptide A + 2 fibrinopeptide B; activated thrombin (factor IIa) + thrombomodulin -> activated thrombin:thrombomodulin

11. factor V -> factor Va + factor V activation peptide (thrombin catalyst)
Inputs: factor V (F5)
Outputs: factor V activation peptide (F5) + factor Va
Compartment: extracellular region
Enzyme or catalyst: activated thrombin (factor IIa), serine-type endopeptidase activity (EC 3.4.21.-)
Inhibitors (-): SERPINE2:GAG:activated thrombin (factor IIa) [plasma membrane] | Extracellular thrombin inactivating complexes
PMID: 24014022, 33252728, 3052293, 36746318, 33684942, 38007061, 22707727, 12070020, 12163491, 36862974, 27405668, 14982929, 19765210, 2322551, 28671348
Follows, from another pathway: Exocytosis of platelet alpha granule contents; prothrombin -> activated thrombin (factor IIa) + thrombin activation peptide (Xa catalyst)
Leads to: step 9

12. factor VIII:von Willibrand factor multimer -> factor VIIIa + factor VIIIa B A3 acidic polypeptide + von Willibrand factor multimer
Inputs: factor VIII:von Willebrand factor multimer
Outputs: factor VIIIa + F8(760-1332) + VWF multimer + F8(1668-1708)
Compartment: extracellular region
Enzyme or catalyst: activated thrombin (factor IIa), serine-type endopeptidase activity (EC 3.4.21.-)
Inhibitors (-): SERPINE2:GAG:activated thrombin (factor IIa) [plasma membrane] | Factor IIa inhibitors:IIa | Extracellular thrombin inactivating complexes
PMID: 9834200, 33252728, 6782101, 11278520, 14684146, 8626729, 31349985, 3128786, 2505252, 7721754, 16513527, 17965321, 3134349, 35722946, 19765210, 18400180, 3082357, 2502206
Leads to: step 7
Leads on, in another pathway, to: Factor VIIIa dissociates

13. factor IXa associates with cell membrane
Inputs: factor IXa [extracellular region]
Outputs: factor IXa [plasma membrane]
PMID: 10777612, 14722079, 33252728, 35722946, 14684146, 8663165, 3017409, 38996207, 6334516, 6334517, 7929250

14. factor VIIIa associates with cell membrane
Inputs: factor VIIIa [extracellular region]
Outputs: factor VIIIa [plasma membrane]
PMID: 10777612, 10583219, 17916745, 19687511, 21156843, 2104832, 21210768, 7654192, 14684146, 20089867, 9774404, 6334517, 23435097, 15104540, 36387287, 17965321, 26346528, 26162408, 35722946, 11698391, 1639816, 18400180

15. TMEM16F exposes PS, PE on platelets
Inputs: APLs [cytoplasmic side of plasma membrane]
Outputs: APLs [external side of plasma membrane]
Enzyme or catalyst: ANO6:ANO6:Ca2+ [plasma membrane], phospholipid scramblase activity
Where:
  APLs = any of PE, PS
  PE = phosphatidylethanolamine zwitterion
  PS = 3-sn-phosphatidyl-L-serine
  ANO6:ANO6:Ca2+ = complex of 2 ANO6, 2 Ca2+
PMID: 30785399, 37573365, 38492852, 26417084, 31291589, 21107324, 35978550, 23021219, 12814644, 30622179, 36098799, 37106071, 30679690, 23530199, 26481309, 26606969, 31015464, 27810927, 23748496

Participating genes (21): 6458, 6469, 6470, Ano6, F10, F11, F2, F5, F8, F9, Gp1ba, Gp1bb, Gp5, Gp9, Proc, Pros1, Serpina5, Serpinc1, Serpind1, Serpine2, Vwf

Name of the pathway: Amplification and propagation of coagulation cascade
Reactome R-MMU-9769743

Part of: Coagulation pathway

PMID: 32682574, 19691581, 16673264, 14697207, 36098799, 11434702, 26513704, 30046749, 29332224, 30906986, 30919939, 12814644